Entner-Doudoroff pathway in Niveibacterium umoris

Class: Carbohydrate metabolism. Proteins placed by automatic annotation (unreviewed entries).

Member: phosphogluconate dehydratase (EC 4.2.1.12). Genes: edd (GGR36_000470, A0A840BHU4)
  6-phospho-D-gluconate = 2-dehydro-3-deoxy-6-phospho-D-gluconate + H2O [RHEA:17277]
